One subsystem of EMBL GEMs Traorella massiliensis Marseille P3110, a genome-scale metabolic model of Traorella massiliensis Marseille P3110: 4 reactions and 2 genes.
The model file names no subsystems; reactions are grouped by the subsystem or pathway that their identifiers have in BiGG, VMH, KEGG or MetaCyc, so a group may be only a fragment of its pathway.

- Allantoin + H2O => Allantoate + H+ in the cytosol. Allantoinase (EC 3.5.2.5), encoded by WP_071442195.1.
- ATP + CO2 + Ammonium <=> ADP + Carbamoyl phosphate + 2 H+ in the cytosol. Carbamate kinase (EC 2.7.2.2), encoded by WP_071441871.1.
- 3 Menaquinol 8 [cytosol] + 2 H+ [periplasm] + Nitrite [periplasm] => 3 Menaquinone 8 [cytosol] + 2 H2O [periplasm] + Ammonium [periplasm]. Nitrite Reductase (Menaquinole-8, periplasm), no gene assigned.
- 2 H+ + H2O + (-)-Ureidoglycolate => CO2 + Glyoxylate + 2 Ammonium in the cytosol. Ureidoglycolate hydrolase (EC 3.5.3.19), no gene assigned.

Subsystem: Nitrogen metabolism